Vitamin B6 metabolism in Bacteroides cellulosilyticus ERR2230100
Subsystem of AGORA2 Bacteroides cellulosilyticus ERR2230100, a genome-scale metabolic model of Bacteroides cellulosilyticus ERR2230100, version 2.01. It holds 13 reactions and 9 genes.

1. Erythrose 4-phosphate dehydrogenase, EC 1.2.1.72
   D-Erythrose 4-phosphate + H2O + NAD+ ⇌ 4-Phospho-D-erythronate + 2 H+ + NADH  (cytosol)
   Genes: ERR2230100.contigs.RAST.CDS.3285
   MetaNetX MNXR1822

2. Erythronate 4-phosphate (4per) dehydrogenase, EC 1.1.1.290
   4-Phospho-D-erythronate + NAD+ ⇌ H+ + NADH + 2-Oxo-3-hydroxy-4-phosphobutanoate  (cytosol)
   Genes: ERR2230100.contigs.RAST.CDS.4778
   MetaNetX MNXR4160

3. O-Phospho-4-hydroxy-L-threonine:2-oxoglutarate aminotransferase, EC 2.6.1.52
   L-glutamate + 2-Oxo-3-hydroxy-4-phosphobutanoate ⇌ 2-Oxoglutarate + O-Phospho-4-hydroxy-L-threonine  (cytosol)
   Genes: ERR2230100.contigs.RAST.CDS.2006
   MetaNetX MNXR32039

4. 4-Hydroxy-L-threonine synthase, EC 4.2.3.1
   H2O + O-Phospho-4-hydroxy-L-threonine → 4-Hydroxy-L-threonine + phosphate  (cytosol)
   Genes: ERR2230100.contigs.RAST.CDS.3702
   MetaNetX MNXR239

5. NAD-dependent threonine 4-phosphate dehydrogenase, EC 1.1.1.262
   NAD+ + O-Phospho-4-hydroxy-L-threonine ⇌ 2-Amino-3-oxo-4-phosphonooxybutyrate + H+ + NADH  (cytosol)
   Genes: ERR2230100.contigs.RAST.CDS.1602
   MetaNetX MNXR85368

6. pyridoxine 5-phosphate synthase, EC 2.6.99.2
   3-Amino-2-oxopropyl phosphate + 1-deoxy-D-xylulose 5-phosphate → 2 H2O + H+ + Pyridoxine 5-phosphate + phosphate  (cytosol)
   Genes: ERR2230100.contigs.RAST.CDS.3129
   MetaNetX MNXR8716

7. Pyridoxine 5-Phosphate Oxidase, EC 1.4.3.5
   O2 + Pyridoxine 5-phosphate → Hydrogen peroxide + Pyridoxal 5-phosphate  (cytosol)
   Genes: ERR2230100.contigs.RAST.CDS.2540
   MetaNetX MNXR4138

8. pyridoxine 5-phosphate oxidase (anaerboic, EC 1.4.3.5
   NAD+ + Pyridoxine 5-phosphate → H+ + NADH + Pyridoxal 5-phosphate  (cytosol)

9. Pyridoxine biosynthesis glutamine amidotransferase, EC 2.4.2.-
   Glyceraldehyde 3-phosphate + L-glutamine + D-ribulose 5-phosphate(2-) → L-glutamate + 3 H2O + H+ + phosphate + Pyridoxal 5-phosphate  (cytosol)
   MetaNetX MNXR79873

10. Pyridoxamine Kinase, EC 2.7.1.35
   ATP + Pyridoxamine → ADP + H+ + Pyridoxamine 5-phosphate  (cytosol)
   Genes: ERR2230100.contigs.RAST.CDS.426 or ERR2230100.contigs.RAST.CDS.192
   Rhea 25107; KEGG R02493; MetaNetX MNXR103357

11. Pyridoxamine 5-Phosphate Oxidase, EC 1.4.3.5
   H2O + O2 + Pyridoxamine 5-phosphate → Hydrogen peroxide + Ammonium + Pyridoxal 5-phosphate  (cytosol)
   Genes: ERR2230100.contigs.RAST.CDS.2540
   MetaNetX MNXR84084

12. Pyridoxal Kinase, EC 2.7.1.35
   ATP + Pyridoxal → ADP + H+ + Pyridoxal 5-phosphate  (cytosol)
   Genes: ERR2230100.contigs.RAST.CDS.192 or ERR2230100.contigs.RAST.CDS.426
   Rhea 10227; KEGG R00174; MetaNetX MNXR103361

13. Pyridoxine Kinase, EC 2.7.1.35
   ATP + Pyridoxine → ADP + H+ + Pyridoxine 5-phosphate  (cytosol)
   Genes: ERR2230100.contigs.RAST.CDS.192 or ERR2230100.contigs.RAST.CDS.426
   Rhea 25111; KEGG R01909; MetaNetX MNXR103362

Genes: ERR2230100.contigs.RAST.CDS.3702, ERR2230100.contigs.RAST.CDS.3285, ERR2230100.contigs.RAST.CDS.2006, ERR2230100.contigs.RAST.CDS.2540, ERR2230100.contigs.RAST.CDS.3129, ERR2230100.contigs.RAST.CDS.4778, ERR2230100.contigs.RAST.CDS.1602, ERR2230100.contigs.RAST.CDS.426, ERR2230100.contigs.RAST.CDS.192